phaeogem Undaria pinnatifida: glyphosate degradation III
Organism: Undaria pinnatifida
3 reactions and 11 genes.

- adenine + 5-phospho-α-D-ribose 1-diphosphate -> AMP + diphosphate in the cytosol. AMP:pyrophosphate phosphoribosyltransferase, encoded by UNPIN0032CG0760.
- H2O + diphosphate -> H+ + 2 phosphate in the cytosol. Pyrophosphate phosphohydrolase, encoded by (UNPIN0009CG0800) or (UNPIN0990CG0040) or (UNPIN0811CG0070) or (UNPIN0562CG0040) or (UNPIN0013CG0250) or (UNPIN0990CG0040 and UNPIN0990CG0050) or (UNPIN0011CG0080) or (UNPIN0362CG0060).
- 5-phospho-α-D-ribose 1,2-cyclic phosphate + H2O -> H+ + α-D-ribose 1,5-bisphosphate in the cytosol. phosphoribosyl 1,2-cyclic phosphodiesterase, encoded by (UNPIN1461CG0030) or (UNPIN0354CG0040).

Genes: UNPIN0032CG0760, UNPIN0009CG0800, UNPIN0990CG0040, UNPIN0811CG0070, UNPIN0562CG0040, UNPIN0013CG0250, UNPIN0990CG0050, UNPIN0011CG0080, UNPIN0362CG0060, UNPIN1461CG0030, UNPIN0354CG0040